MapMan bin: Protein modification > phosphorylation > protein tyrosine phosphatase (PTP) superfamily
Species: Micromonas commoda
Database: MapMan bin assignment (PLAZA 5.0)
Identifier: 18.4.24
Parent bin: Protein modification > phosphorylation
Child terms with annotated genes: Protein modification > phosphorylation > protein tyrosine phosphatase (PTP) superfamily > PTP phosphatase (SSU72) (1)

Protein modification > phosphorylation > protein tyrosine phosphatase (PTP) superfamily > PTP phosphatase (SSU72) (1):
MCO08G311
